Pathway: Fatty acid degradation - Metallosphaera javensis
KEGG pathway mjn00071
Organism: Metallosphaera javensis (Prokaryotes > Archaea > Thermoproteota > Metallosphaera)
Projected from a reference pathway through KEGG orthologs, so not all of it need apply to this organism.
Class: Metabolism > Lipid metabolism

beta-Oxidation (module M00087, partly present)
(1) Palmitoyl-CoA => trans-Hexadec-2-enoyl-CoA. Palmitoyl-CoA + FAD <=> trans-Hexadec-2-enoyl-CoA + FADH2 (R01279, EC 1.3.8.7). Catalysed by acyl-CoA dehydrogenase: MjAS7_0897, MjAS7_2226.
(2) trans-Hexadec-2-enoyl-CoA <=> (S)-3-Hydroxyhexadecanoyl-CoA. (S)-3-Hydroxyhexadecanoyl-CoA <=> trans-Hexadec-2-enoyl-CoA + H2O (R04738, EC 4.2.1.17). Catalysed by enoyl-CoA hydratase: MjAS7_1064.
(3) (S)-3-Hydroxyhexadecanoyl-CoA <=> 3-Oxopalmitoyl-CoA. Reaction R04737. No gene is listed for this step.
(4) 3-Oxopalmitoyl-CoA <=> Tetradecanoyl-CoA + Acetyl-CoA. Tetradecanoyl-CoA + Acetyl-CoA <=> CoA + 3-Oxopalmitoyl-CoA (R03991, EC 2.3.1.16). Catalysed by acetyl-CoA acyltransferase: MjAS7_2344.
(5) Tetradecanoyl-CoA => trans-Tetradec-2-enoyl-CoA. Tetradecanoyl-CoA + FAD <=> trans-Tetradec-2-enoyl-CoA + FADH2 (R03990, EC 1.3.8.7). Catalysed by acyl-CoA dehydrogenase: MjAS7_0897, MjAS7_2226.
(6) trans-Tetradec-2-enoyl-CoA <=> (S)-3-Hydroxytetradecanoyl-CoA. (S)-3-Hydroxytetradecanoyl-CoA <=> trans-Tetradec-2-enoyl-CoA + H2O (R04740, EC 4.2.1.17). Catalysed by enoyl-CoA hydratase: MjAS7_1064.
(7) (S)-3-Hydroxytetradecanoyl-CoA <=> 3-Oxotetradecanoyl-CoA. Reaction R04739. No gene is listed for this step.
(8) 3-Oxotetradecanoyl-CoA <=> Lauroyl-CoA + Acetyl-CoA. Lauroyl-CoA + Acetyl-CoA <=> CoA + 3-Oxotetradecanoyl-CoA (R03858, EC 2.3.1.16). Catalysed by acetyl-CoA acyltransferase: MjAS7_2344.
(9) Lauroyl-CoA => 2-trans-Dodecenoyl-CoA. Lauroyl-CoA + FAD <=> 2-trans-Dodecenoyl-CoA + FADH2 (R03857, EC 1.3.8.7). Catalysed by acyl-CoA dehydrogenase: MjAS7_0897, MjAS7_2226.
(10) 2-trans-Dodecenoyl-CoA <=> (S)-3-Hydroxydodecanoyl-CoA. (S)-3-Hydroxydodecanoyl-CoA <=> 2-trans-Dodecenoyl-CoA + H2O (R04170, EC 4.2.1.17). Catalysed by enoyl-CoA hydratase: MjAS7_1064.
(11) (S)-3-Hydroxydodecanoyl-CoA <=> 3-Oxododecanoyl-CoA. Reaction R04741. No gene is listed for this step.
(12) 3-Oxododecanoyl-CoA <=> Decanoyl-CoA + Acetyl-CoA. Decanoyl-CoA + Acetyl-CoA <=> CoA + 3-Oxododecanoyl-CoA (R04742, EC 2.3.1.16). Catalysed by acetyl-CoA acyltransferase: MjAS7_2344.
(13) Decanoyl-CoA => trans-Dec-2-enoyl-CoA. Decanoyl-CoA + FAD <=> trans-Dec-2-enoyl-CoA + FADH2 (R04754, EC 1.3.8.7). Catalysed by acyl-CoA dehydrogenase: MjAS7_0897, MjAS7_2226.
(14) trans-Dec-2-enoyl-CoA <=> (S)-Hydroxydecanoyl-CoA. (S)-Hydroxydecanoyl-CoA <=> trans-Dec-2-enoyl-CoA + H2O (R04744, EC 4.2.1.17). Catalysed by enoyl-CoA hydratase: MjAS7_1064.
(15) (S)-Hydroxydecanoyl-CoA <=> 3-Oxodecanoyl-CoA. Reaction R04743. No gene is listed for this step.
(16) 3-Oxodecanoyl-CoA <=> Octanoyl-CoA + Acetyl-CoA. Octanoyl-CoA + Acetyl-CoA <=> CoA + 3-Oxodecanoyl-CoA (R03778, EC 2.3.1.16). Catalysed by acetyl-CoA acyltransferase: MjAS7_2344.
(17) Octanoyl-CoA => trans-Oct-2-enoyl-CoA. Octanoyl-CoA + FAD <=> trans-Oct-2-enoyl-CoA + FADH2 (R03777, EC 1.3.8.7). Catalysed by acyl-CoA dehydrogenase: MjAS7_0897, MjAS7_2226.
(18) trans-Oct-2-enoyl-CoA <=> (S)-3-Hydroxyoctanoyl-CoA. (S)-3-Hydroxyoctanoyl-CoA <=> trans-Oct-2-enoyl-CoA + H2O (R04746, EC 4.2.1.17). Catalysed by enoyl-CoA hydratase: MjAS7_1064.
(19) (S)-3-Hydroxyoctanoyl-CoA <=> 3-Oxooctanoyl-CoA. Reaction R04745. No gene is listed for this step.
(20) 3-Oxooctanoyl-CoA <=> Hexanoyl-CoA + Acetyl-CoA. Hexanoyl-CoA + Acetyl-CoA <=> CoA + 3-Oxooctanoyl-CoA (R04747, EC 2.3.1.16). Catalysed by acetyl-CoA acyltransferase: MjAS7_2344.
(21) Hexanoyl-CoA => trans-Hex-2-enoyl-CoA. Hexanoyl-CoA + FAD <=> trans-Hex-2-enoyl-CoA + FADH2 (R04751, EC 1.3.8.1, 1.3.8.7). Catalysed by butyryl-CoA dehydrogenase: MjAS7_0390; acyl-CoA dehydrogenase: MjAS7_0897, MjAS7_2226.
(22) trans-Hex-2-enoyl-CoA <=> (S)-Hydroxyhexanoyl-CoA. (S)-Hydroxyhexanoyl-CoA <=> trans-Hex-2-enoyl-CoA + H2O (R04749, EC 4.2.1.17). Catalysed by enoyl-CoA hydratase: MjAS7_1064.
(23) (S)-Hydroxyhexanoyl-CoA <=> 3-Oxohexanoyl-CoA. Reaction R04748. No gene is listed for this step.
(24) 3-Oxohexanoyl-CoA <=> Butanoyl-CoA + Acetyl-CoA. Acetyl-CoA + Butanoyl-CoA <=> CoA + 3-Oxohexanoyl-CoA (R01177, EC 2.3.1.16, 2.3.1.9). Catalysed by acetyl-CoA C-acetyltransferase: MjAS7_0890, MjAS7_0891, MjAS7_1066, MjAS7_1082, MjAS7_1422, MjAS7_2762, MjAS7_2344.
(25) Butanoyl-CoA => Crotonoyl-CoA. Butanoyl-CoA + FAD <=> FADH2 + Crotonoyl-CoA (R01175, EC 1.3.8.1, 1.3.8.7). Catalysed by butyryl-CoA dehydrogenase: MjAS7_0390; acyl-CoA dehydrogenase: MjAS7_0897, MjAS7_2226.
(26) Crotonoyl-CoA <=> (S)-3-Hydroxybutanoyl-CoA. (S)-3-Hydroxybutanoyl-CoA <=> Crotonoyl-CoA + H2O (R03026, EC 4.2.1.17). Catalysed by enoyl-CoA hydratase: MjAS7_1064.
(27) (S)-3-Hydroxybutanoyl-CoA <=> Acetoacetyl-CoA. Reaction R01975. No gene is listed for this step.
(28) Acetoacetyl-CoA <=> Acetyl-CoA. 2 Acetyl-CoA <=> CoA + Acetoacetyl-CoA (R00238, EC 2.3.1.16, 2.3.1.9). Catalysed by acetyl-CoA C-acetyltransferase: MjAS7_0890, MjAS7_0891, MjAS7_1066, MjAS7_1082, MjAS7_1422, MjAS7_2762, MjAS7_2344.

Further reactions
* Hexadecanoic acid <=> Palmitoyl-CoA. ATP + Hexadecanoic acid + CoA <=> AMP + Palmitoyl-CoA + Diphosphate (R01280, EC 6.2.1.3). Catalysed by long-chain-fatty-acid---CoA ligase: MjAS7_1886, MjAS7_2726.
* Primary alcohol <=> Aldehyde. Primary alcohol + NAD+ <=> Aldehyde + NADH + H+ (R00623, EC 1.1.1.1). Catalysed by alcohol dehydrogenase, propanol-preferring: MjAS7_2283.
* Oxidized rubredoxin => Reduced rubredoxin. 2 Reduced rubredoxin + NAD+ + H+ <=> 2 Oxidized rubredoxin + NADH (R02000, EC 1.18.1.3). Catalysed by 3-phenylpropionate/trans-cinnamate dioxygenase ferredoxin reductase component: MjAS7_1226.

Modules complete in this genome
* beta-Oxidation, acyl-CoA synthesis (M00086)
